Ribosome - Leuconostoc koreense
KEGG pathway lkn03010
Organism: Leuconostoc koreense (Prokaryotes > Bacteria > Bacilli > Leuconostoc)
Projected from a reference pathway through KEGG orthologs, so not all of it need apply to this organism.
Only part of this genome's gene assignments is listed here.
Class: Genetic Information Processing > Translation

## Genes
  FGL74_03015: 16S ribosomal RNA [K01977]
  FGL74_03620: 16S ribosomal RNA [K01977]
  FGL74_04700: 16S ribosomal RNA [K01977]
  FGL74_05275: 16S ribosomal RNA [K01977]
  FGL74_03005: 23S ribosomal RNA [K01980]
  FGL74_03610: 23S ribosomal RNA [K01980]
  FGL74_04710: 23S ribosomal RNA [K01980]
  FGL74_05285: 23S ribosomal RNA [K01980]
  rrf (FGL74_03000): (GenBank) 5S ribosomal RNA [K01985]
  rrf (FGL74_03605): (GenBank) 5S ribosomal RNA [K01985]
  rrf (FGL74_04715): (GenBank) 5S ribosomal RNA [K01985]
  rrf (FGL74_05290): (GenBank) 5S ribosomal RNA [K01985]
  FGL74_05805: 50S ribosomal protein L1 [K02863]
  FGL74_05810: 50S ribosomal protein L10 [K02864]
  rplK (FGL74_05800): (GenBank) 50S ribosomal protein L11 [K02867]
  rplM (FGL74_05610): (GenBank) 50S ribosomal protein L13 [K02871]
  rplN (FGL74_05490): (GenBank) 50S ribosomal protein L14 [K02874]
  FGL74_05530: 50S ribosomal protein L15 [K02876]
  rplP (FGL74_05475): (GenBank) 50S ribosomal protein L16 [K02878]
  FGL74_05570: 50S ribosomal protein L17 [K02879]
  FGL74_05515: 50S ribosomal protein L18 [K02881]
  FGL74_07530: 50S ribosomal protein L19 [K02884]
  rplB (FGL74_05455): (GenBank) 50S ribosomal protein L2 [K02886]
  rplT (FGL74_01965): (GenBank) 50S ribosomal protein L20 [K02887]
  rplU (FGL74_01510): (GenBank) 50S ribosomal protein L21 [K02888]
  FGL74_05465: 50S ribosomal protein L22 [K02890]
  FGL74_05450: 50S ribosomal protein L23 [K02892]
  FGL74_05495: 50S ribosomal protein L24 [K02895]
  FGL74_01505: 50S ribosomal protein L27 [K02899]
  FGL74_02275: 50S ribosomal protein L28 [K02902]
  FGL74_05480: 50S ribosomal protein L29 [K02904]
  FGL74_05440: 50S ribosomal protein L3 [K02906]
  rpmD (FGL74_05525): (GenBank) 50S ribosomal protein L30 [K02907]
  FGL74_06760: type B 50S ribosomal protein L31 [K02909]
  rpmF (FGL74_01990): (GenBank) 50S ribosomal protein L32 [K02911]
  rpmG (FGL74_01665): (GenBank) 50S ribosomal protein L33 [K02913]
  rpmG (FGL74_05785): (GenBank) 50S ribosomal protein L33 [K02913]
  FGL74_04585: 50S ribosomal protein L34 [K02914]
  rpmI (FGL74_01970): (GenBank) 50S ribosomal protein L35 [K02916]
  rpmJ (FGL74_05550): (GenBank) 50S ribosomal protein L36 [K02919]
  rplD (FGL74_05445): (GenBank) 50S ribosomal protein L4 [K02926]
  rplE (FGL74_05500): (GenBank) 50S ribosomal protein L5 [K02931]
  FGL74_05510: 50S ribosomal protein L6 [K02933]
  FGL74_05815: 50S ribosomal protein L7\/L12 [K02935]
  FGL74_04230: 50S ribosomal protein L9 [K02939]
  rpsA (FGL74_01375): (GenBank) 30S ribosomal protein S1 [K02945]
  rpsJ (FGL74_05435): (GenBank) 30S ribosomal protein S10 [K02946]
  rpsK (FGL74_05560): (GenBank) 30S ribosomal protein S11 [K02948]
  FGL74_05395: 30S ribosomal protein S12 [K02950]
  rpsM (FGL74_05555): (GenBank) 30S ribosomal protein S13 [K02952]
  rpsN (FGL74_01660): (GenBank) 30S ribosomal protein S14 [K02954]
  rpsO (FGL74_02730): (GenBank) 30S ribosomal protein S15 [K02956]
  rpsP (FGL74_02170): (GenBank) 30S ribosomal protein S16 [K02959]
  rpsQ (FGL74_05485): (GenBank) 30S ribosomal protein S17 [K02961]
  rpsR (FGL74_04240): (GenBank) 30S ribosomal protein S18 [K02963]
  rpsS (FGL74_05460): (GenBank) 30S ribosomal protein S19 [K02965]
  rpsB (FGL74_01085): (GenBank) 30S ribosomal protein S2 [K02967]
  FGL74_02735: 30S ribosomal protein S20 [K02968]
  FGL74_01430: 30S ribosomal protein S21 [K02970]
  rpsC (FGL74_05470): (GenBank) 30S ribosomal protein S3 [K02982]
  rpsD (FGL74_03655): (GenBank) 30S ribosomal protein S4 [K02986]
  FGL74_05520: 30S ribosomal protein S5 [K02988]
  FGL74_04250: 30S ribosomal protein S6 [K02990]
  rpsG (FGL74_05400): (GenBank) 30S ribosomal protein S7 [K02992]
  rpsH (FGL74_05505): (GenBank) 30S ribosomal protein S8 [K02994]
  rpsI (FGL74_05615): (GenBank) 30S ribosomal protein S9 [K02996]
